Nitrate reduction (assimilation) in Streptomyces globosus

Class: Nitrogen metabolism. Proteins placed by automatic annotation (unreviewed entries).

Member: assimilatory sulfite reductase (ferredoxin) (EC 1.8.7.1). Genes: C0216_25105 (A0A344U5Y0)
  hydrogen sulfide + 6 oxidized [2Fe-2S]-[ferredoxin] + 3 H2O = sulfite + 6 reduced [2Fe-2S]-[ferredoxin] + 7 H(+) [RHEA:23132]
